MapMan bin: Chromatin organisation > DNA methylation > RNA-independent DNA methylation
Species: Panicum hallii
Database: MapMan bin assignment (PLAZA 5.0)
Identifier: 12.5.2
Parent bin: Chromatin organisation > DNA methylation
Child terms with annotated genes: Chromatin organisation > DNA methylation > RNA-independent DNA methylation > chromatin remodeling factor (DDM1) (2); Chromatin organisation > DNA methylation > RNA-independent DNA methylation > DNA methyltransferase (MET) (2); Chromatin organisation > DNA methylation > RNA-independent DNA methylation > regulatory cofactor (ORTH/VIM) (2); Chromatin organisation > DNA methylation > RNA-independent DNA methylation > DNA chromomethylase (CMT) (2); Chromatin organisation > DNA methylation > RNA-independent DNA methylation > ASI1-AIPP1-EDM2 chromatin silencing regulator complex (6); Chromatin organisation > DNA methylation > RNA-independent DNA methylation > BRAT1-BRP1 anti-silencing regulator complex (2)

Chromatin organisation > DNA methylation > RNA-independent DNA methylation > chromatin remodeling factor (DDM1) (2):
- Pahal.2G017400
- Pahal.9G108900

Chromatin organisation > DNA methylation > RNA-independent DNA methylation > DNA methyltransferase (MET) (2):
Pahal.2G053200, Pahal.9G050100

Chromatin organisation > DNA methylation > RNA-independent DNA methylation > regulatory cofactor (ORTH/VIM) (2):
- Pahal.3G064200
- Pahal.3G148600

Chromatin organisation > DNA methylation > RNA-independent DNA methylation > DNA chromomethylase (CMT) (2):
- Pahal.3G074800
- Pahal.9G360100

Chromatin organisation > DNA methylation > RNA-independent DNA methylation > ASI1-AIPP1-EDM2 chromatin silencing regulator complex (6):
- Pahal.2G074800
- Pahal.2G204400
- Pahal.4G307900
- Pahal.5G248900
- Pahal.6G142600
- Pahal.6G255100

Chromatin organisation > DNA methylation > RNA-independent DNA methylation > BRAT1-BRP1 anti-silencing regulator complex (2):
Pahal.2G330600, Pahal.5G213500
